Bacillus subtilis QB61

Carbohydrate-active enzymes of this genome, by CAZy family (locus or protein name [GenBank protein]).
Taxonomy ID: 1423
Lineage: cellular organisms; Bacteria; Bacillati; Bacillota; Bacilli; Caryophanales; Bacillaceae; Bacillus; group; Bacillus subtilis
Glycoside Hydrolases (GH) in 52 proteins; GlycosylTransferases (GT) in 49 proteins; Polysaccharide Lyases (PL) in 7 proteins; Carbohydrate Esterases (CE) in 11 proteins; Carbohydrate-Binding Modules (CBM) in 26 proteins

GH1
  DJ572_01510 [AWM19643.1]
  DJ572_02780 [AWM19860.1]
  DJ572_20105 [AWM22916.1]
  DJ572_19665 [AWM23279.1]
GH3
  DJ572_00600 [AWM19490.1]
GH4
  DJ572_14890 [AWM21990.1]
  DJ572_19345 [AWM22781.1]
  DJ572_03460 [AWM19973.1]
  DJ572_03995 [AWM20073.1]
GH5+CBM3
  DJ572_09570 [AYA43004.1]
GH11
  DJ572_09965 [AWM21115.1]
GH13
  DJ572_03815 (TreC) [AWM20040.1]
  DJ572_15520 [AWM22087.1]
  DJ572_01215 [AWM19588.1]
  DJ572_17185 [AWM22393.1]
GH13+CBM26
  DJ572_01320 [AWM19608.1]
GH16
  DJ572_19600 [AWM22828.1]
GH18
  DJ572_16915 [AWM22342.1]
  DJ572_07030 [AWM20610.1]
GH23
  DJ572_20540 [AWM22992.1]
  DJ572_10205 [AWM21152.1]
  DJ572_05810 [AWM23163.1]
GH26
  DJ572_02800 [AWM19864.1]
GH30
  DJ572_09580 [AWM21055.1]
GH32
  DJ572_19060 [AWM22728.1]
  DJ572_17130 [AWM22383.1]
GH32+CBM66
  DJ572_13200 [AWM21680.1]
GH42
  DJ572_03435 [AWM19969.1]
  DJ572_16970 [AWM22352.1]
GH43
  DJ572_19700 [AWM22842.1]
  DJ572_14135 [AWM21853.1]
GH43+CBM6
  DJ572_09585 (XynD) [AYA43005.1]
GH43+CBM91
  DJ572_09265 [AWM21005.1]
GH46
  DJ572_13125 [AWM21665.1]
GH51
  DJ572_13975 [AWM23230.1]
  DJ572_14090 [AWM21846.1]
GH53
  DJ572_16965 [AWM22351.1]
GH65
  DJ572_17190 [AWM22394.1]
GH68
  DJ572_17125 [AWM22382.1]
GH73
  DJ572_15420 [AWM22069.1]
  DJ572_09100 [AWM20981.1]
  DJ572_17845 [AWM22510.1]
GH105
  DJ572_14805 [AWM21975.1]
  DJ572_03395 [AWM19964.1]
GH126
  DJ572_01960 [AWM19723.1]
GH171
  DJ572_00595 [AWM19489.1]
GHnc
  DJ572_04010 [AWM20076.1]
GT1
  DJ572_06185 [AWM20453.1]
  DJ572_10370 [AWM21182.1]
  DJ572_02720 [AWM19849.1]
GT2
  DJ572_17065 [AWM22371.1]
  DJ572_19005 [AWM22717.1]
  DJ572_09190 [AWM20996.1]
  DJ572_06555 [AWM20525.1]
  DJ572_19045 [AWM22725.1]
  DJ572_17725 [AWM22493.1]
  DJ572_17755 [AWM22498.1]
  DJ572_17690 [AWM22488.1]
  DJ572_09195 [AWM23193.1]
  DJ572_04180 [AWM20108.1]
  DJ572_06815 [AWM20572.1]
  DJ572_03560 [AWM19991.1]
  DJ572_17050 [AWM22368.1]
  DJ572_10570 [AWM21219.1]
  DJ572_17795 [AWM22505.1]
  DJ572_01975 [AWM19725.1]
  DJ572_17040 [AWM22366.1]
  DJ572_17800 [AYA43065.1]
GT4
  DJ572_12275 [AWM21524.1]
  DJ572_17760 [AWM22499.1]
  DJ572_17685 [AWM23259.1]
  DJ572_17060 [AWM22370.1]
  DJ572_17765 (fragment) [AWM22500.1]
  DJ572_17710 [AWM22491.1]
  DJ572_11005 (BshA) [AWM21298.1]
  DJ572_17070 [AWM22372.1]
  DJ572_15180 [AWM22047.1]
  DJ572_15195 [AWM22050.1]
GT5
  DJ572_15215 [AWM22054.1]
GT8
  DJ572_19255 [AWM22764.1]
GT26
  DJ572_17815 [AWM22506.1]
GT28
  DJ572_06795 [AWM20569.1]
  DJ572_07765 (MurG) [AWM20742.1]
  DJ572_10720 [AWM21247.1]
GT35
  DJ572_15210 [AWM22053.1]
GT51
  DJ572_10940 [AWM21286.1]
  DJ572_15635 [AWM22108.1]
  DJ572_05060 [AWM20255.1]
  DJ572_18800 [AWM22679.1]
GT119
  DJ572_19100 [AWM22735.1]
  DJ572_07760 (SpovE) [AYA42963.1]
  DJ572_07575 [AWM20708.1]
GT122
  DJ572_17055 [AWM22369.1]
GTnc
  DJ572_18975 [AWM22712.1]
  DJ572_03555 [AWM19990.1]
  DJ572_03565 [AWM19992.1]
PL1
  DJ572_03695 [AWM20017.1]
  DJ572_09855 [AYA43008.1]
PL3
  DJ572_17385 [AWM22431.1]
PL9
  DJ572_18215 [AWM23266.1]
PL11
  DJ572_03420 [AWM19967.1]
  DJ572_03425 [AYA42936.1]
PL26
  DJ572_03440 [AYA42937.1]
CE4
  DJ572_00395 (PdaB) [AWM19472.1]
  DJ572_08515 [AWM20876.1]
  DJ572_03895 (PdaA) [AWM20055.1]
  DJ572_06125 [AWM20442.1]
  DJ572_04820 [AWM20210.1]
CE7
  DJ572_01390 [AWM19621.1]
CE9
  DJ572_17415 (NagA) [AWM22437.1]
CE12
  DJ572_19625 [AWM22833.1]
  DJ572_03430 [AWM19968.1]
  DJ572_03405 [AYA42934.1]
CE14
  DJ572_11010 (Bshb1) [AWM21299.1]
CBM34+GH13
  DJ572_17215 [AWM22399.1]
CBM48+GH13
  DJ572_15230 [AWM22057.1]
CBM50
  DJ572_07025 [AWM20609.1]
  DJ572_11285 [AWM21349.1]
  DJ572_06310 [AWM20477.1]
  DJ572_06515 [AWM20517.1]
  DJ572_13625 [AWM21756.1]
  DJ572_09140 [AWM20988.1]
  DJ572_07170 [AWM23176.1]
  DJ572_13765 [AWM21783.1]
  DJ572_06450 [AWM20505.1]
  DJ572_07020 [AYA42957.1]
CBM50+CBM50
  DJ572_10250 [AWM21161.1]
CBM50+CBM50+CBM50
  DJ572_04705 [AWM20189.1]
CBM50+CBM50+CBM50+CBM50
  DJ572_10365 [AWM21181.1]
CBM50+CBM50+CBM50+CBM50+CBM50
  DJ572_04680 [AWM20184.1]
CBM50+CBM50+GH18
  DJ572_20885 [AWM23053.1]
  DJ572_02715 [AWM19848.1]
CBM63
  DJ572_09845 [AWM21099.1]
CBM68+CBM48+GH13
  DJ572_14715 (PulA) [AYA43052.1]